A KEGG organism pathway
Organism: Veillonella rogosae (Prokaryotes > Bacteria > other Bacillota > Veillonella)
The steps and any description are KEGG's general ones. This genome's genes are matched to them by orthology.

## Reaction sequence 1 (genes listed for only part of it)
(1) Glycine + NAD+ => ADP-5-ethyl-4-methylthiazole-2-carboxylate. Reaction R12026. No gene is listed for this step.
(2) ADP-5-ethyl-4-methylthiazole-2-carboxylate => 2-(2-Carboxy-4-methylthiazol-5-yl)ethyl phosphate. Reaction R10711. No gene is listed for this step.
(3) New starting compound: Aminoimidazole ribotide => 4-Amino-2-methyl-5-(phosphooxymethyl)pyrimidine. Aminoimidazole ribotide + S-Adenosyl-L-methionine <=> 4-Amino-2-methyl-5-(phosphooxymethyl)pyrimidine + 5'-Deoxyadenosine + L-Methionine + Formate + CO (R03472, EC 4.1.99.17). Catalysed by phosphomethylpyrimidine synthase: thiC (OKW85_09435).
(4) 4-Amino-2-methyl-5-(phosphooxymethyl)pyrimidine => 4-Amino-5-hydroxymethyl-2-methylpyrimidine diphosphate. ATP + 4-Amino-2-methyl-5-(phosphooxymethyl)pyrimidine <=> ADP + 4-Amino-5-hydroxymethyl-2-methylpyrimidine diphosphate (R04509, EC 2.7.4.7). Catalysed by hydroxymethylpyrimidine/phosphomethylpyrimidine kinase: thiD (OKW85_01665).
(5) 4-Amino-5-hydroxymethyl-2-methylpyrimidine diphosphate + 2-(2-Carboxy-4-methylthiazol-5-yl)ethyl phosphate => Thiamin monophosphate. Reaction R10712. No gene is listed for this step.
(6) Thiamin monophosphate => Thiamin diphosphate. ATP + Thiamin monophosphate <=> ADP + Thiamin diphosphate (R00617, EC 2.7.4.16). Catalysed by thiamine-monophosphate kinase: thiL (OKW85_04255).

## Reaction sequence 2 (genes listed for only part of it)
(1) 5-(2-Hydroxyethyl)-4-methylthiazole => 4-Methyl-5-(2-phosphooxyethyl)thiazole. ATP + 5-(2-Hydroxyethyl)-4-methylthiazole <=> ADP + 4-Methyl-5-(2-phosphooxyethyl)thiazole (R04448, EC 2.7.1.50). Catalysed by hydroxyethylthiazole kinase: thiM (OKW85_01670).
(2) New starting compound: 4-Amino-5-hydroxymethyl-2-methylpyrimidine => 4-Amino-2-methyl-5-(phosphooxymethyl)pyrimidine. ATP + 4-Amino-5-hydroxymethyl-2-methylpyrimidine <=> ADP + 4-Amino-2-methyl-5-(phosphooxymethyl)pyrimidine (R03471, EC 2.7.1.49). Catalysed by hydroxymethylpyrimidine/phosphomethylpyrimidine kinase: thiD.
(3) 4-Amino-2-methyl-5-(phosphooxymethyl)pyrimidine => 4-Amino-5-hydroxymethyl-2-methylpyrimidine diphosphate. Reaction R04509 (thiD), as in step 4 of reaction sequence 1.
(4) 4-Amino-5-hydroxymethyl-2-methylpyrimidine diphosphate + 4-Methyl-5-(2-phosphooxyethyl)thiazole => Thiamin monophosphate. Reaction R03223. No gene is listed for this step.

## Further reactions
* L-Tyrosine => Iminoglycine. L-Tyrosine + S-Adenosyl-L-methionine + Reduced acceptor <=> Iminoglycine + 4-Cresol + 5'-Deoxyadenosine + L-Methionine + Acceptor (R10246, EC 4.1.99.19). Catalysed by 2-iminoacetate synthase: hydG (OKW85_03265).
* Thiamin monophosphate => Thiamine. Thiamin monophosphate + H2O <=> Thiamine + Orthophosphate (R02135, EC 3.1.3.100). Catalysed by ribosome biogenesis GTPase / thiamine phosphate phosphatase: rsgA (OKW85_05190).
* Thiamin diphosphate => Thiamin monophosphate. Thiamin diphosphate + H2O <=> Thiamin monophosphate + Orthophosphate (R00615, EC 3.6.1.-). Catalysed by ribosome biogenesis GTPase / thiamine phosphate phosphatase: rsgA.
* Thiamin diphosphate => Thiamin triphosphate. Thiamin diphosphate + ADP <=> Thiamin triphosphate + AMP (R11319, EC 2.7.4.3). Catalysed by adenylate kinase: OKW85_07675.

The pathway described above: Thiamine metabolism - Veillonella rogosae
KEGG pathway vrg00730
Class: Metabolism > Metabolism of cofactors and vitamins
